Oxidative phosphorylation in Roseateles toxinivorans

Class: Energy metabolism. Proteins placed by automatic annotation (unreviewed entries).

Member: cytochrome-c oxidase (EC 7.1.1.9). Genes: DES47_103343 (A0A4R6QN85), DES47_101483 (A0A4R6QUQ8)
  4 Fe(II)-[cytochrome c] + O2 + 8 H(+)(in) = 4 Fe(III)-[cytochrome c] + 2 H2O + 4 H(+)(out) [RHEA:11436]
Other members. Genes: DES47_101486 (A0A4V3CTW7), DES47_101589 (A0A4V3CTX1)
